Organism: Oryza brachyantha
Source: MapMan bin assignment (PLAZA 5.0)

Genes assigned to this bin (2):
- LOC102721539 (flap endonuclease 1-B)
- LOC102714742 (flap endonuclease 1-A)

MapMan bin: DNA damage response > base excision repair (BER) > flap structure-specific endonuclease (FEN1)
Identifier: 14.5.8
Parent bin: DNA damage response > base excision repair (BER)
